Theobroma cacao isolate Sca6 (part 2 of 2)
==========================================

GT2 (38): QQP08_011851 [WRX19364.1]; QQP08_010188 (fragment) [WRX17701.1]; QQP08_011048 (fragment) [WRX18561.1]; QQP08_007625 (fragment) [WRX15138.1]; QQP08_010966 [WRX18479.1]; QQP08_010187 (fragment) [WRX17700.1]; QQP08_011049 [WRX18562.1]; QQP08_005035 [WRX12548.1]; QQP08_007574 (fragment) [WRX15087.1]; QQP08_023697 [WRX31210.1]; QQP08_018132 [WRX25645.1]; QQP08_026662 (fragment) [WRX34175.1]; QQP08_001313 [WRX08826.1]; QQP08_016143 (fragment) [WRX23656.1]; QQP08_000706 [WRX08219.1]; QQP08_023157 [WRX30670.1]; QQP08_022353 [WRX29866.1]; QQP08_021800 [WRX29313.1]; QQP08_025475 [WRX32988.1]; QQP08_018755 [WRX26268.1]; QQP08_012816 [WRX20329.1]; QQP08_016142 (fragment) [WRX23655.1]; QQP08_014993 [WRX22506.1]; QQP08_022444 [WRX29957.1]; QQP08_013226 [WRX20739.1]; QQP08_017359 [WRX24872.1]; QQP08_002353 [WRX09866.1]; QQP08_018116 (fragment) [WRX25629.1]; QQP08_014052 (fragment) [WRX21565.1]; QQP08_002346 [WRX09859.1]; QQP08_015341 (fragment) [WRX22854.1]; QQP08_026669 (fragment) [WRX34182.1]; QQP08_014051 [WRX21564.1]; QQP08_001213 [WRX08726.1]; QQP08_002352 [WRX09865.1]; QQP08_005314 (fragment) [WRX12827.1]; QQP08_003906 [WRX11419.1]; QQP08_003336 [WRX10849.1]
GT2+GT2 (1): QQP08_013225 [WRX20738.1]
GT2+GT2+GT2 (1): QQP08_021799 [WRX29312.1]
GT4 (20): QQP08_005041 [WRX12554.1]; QQP08_004185 [WRX11698.1]; QQP08_003863 [WRX11376.1]; QQP08_024762 [WRX32275.1]; QQP08_013947 [WRX21460.1]; QQP08_015065 [WRX22578.1]; QQP08_016994 [WRX24507.1]; QQP08_024834 [WRX32347.1]; QQP08_026154 [WRX33667.1]; QQP08_017443 [WRX24956.1]; QQP08_019021 [WRX26534.1]; QQP08_025021 [WRX32534.1]; QQP08_023669 [WRX31182.1]; QQP08_001793 [WRX09306.1]; QQP08_024467 [WRX31980.1]; QQP08_012477 [WRX19990.1]; QQP08_023574 [WRX31087.1]; QQP08_003842 [WRX11355.1]; QQP08_011251 [WRX18764.1]; QQP08_011138 [WRX18651.1]
GT5 (8): QQP08_010856 (fragment) [WRX18369.1]; QQP08_010857 (fragment) [WRX18370.1]; QQP08_003399 (fragment) [WRX10912.1]; QQP08_012430 [WRX19943.1]; QQP08_001958 [WRX09471.1]; QQP08_012428 (fragment) [WRX19941.1]; QQP08_018595 [WRX26108.1]; QQP08_011389 [WRX18902.1]
GT8 (34): QQP08_009067 [WRX16580.1]; QQP08_005943 [WRX13456.1]; QQP08_009002 [WRX16515.1]; QQP08_012099 [WRX19612.1]; QQP08_010582 [WRX18095.1]; QQP08_005916 [WRX13429.1]; QQP08_026364 [WRX33877.1]; QQP08_001409 [WRX08922.1]; QQP08_013659 [WRX21172.1]; QQP08_001782 [WRX09295.1]; QQP08_015823 [WRX23336.1]; QQP08_021789 [WRX29302.1]; QQP08_024942 [WRX32455.1]; QQP08_001003 [WRX08516.1]; QQP08_001175 [WRX08688.1]; QQP08_014392 [WRX21905.1]; QQP08_023709 [WRX31222.1]; QQP08_000209 [WRX07722.1]; QQP08_013658 [WRX21171.1]; QQP08_015822 [WRX23335.1]; QQP08_017378 [WRX24891.1]; QQP08_023220 [WRX30733.1]; QQP08_017408 [WRX24921.1]; QQP08_000097 [WRX07610.1]; QQP08_002321 [WRX09834.1]; QQP08_023605 [WRX31118.1]; QQP08_013904 [WRX21417.1]; QQP08_012852 [WRX20365.1]; QQP08_012418 [WRX19931.1]; QQP08_002707 [WRX10220.1]; QQP08_013902 [WRX21415.1]; QQP08_005725 [WRX13238.1]; QQP08_020527 [WRX28040.1]; QQP08_003337 [WRX10850.1]
GT10 (2): QQP08_008687 [WRX16200.1]; QQP08_022881 [WRX30394.1]
GT13 (2): QQP08_008531 (fragment) [WRX16044.1]; QQP08_008530 (fragment) [WRX16043.1]
GT14 (9): QQP08_008276 [WRX15789.1]; QQP08_024552 [WRX32065.1]; QQP08_021539 [WRX29052.1]; QQP08_013558 [WRX21071.1]; QQP08_018932 [WRX26445.1]; QQP08_016000 [WRX23513.1]; QQP08_012313 [WRX19826.1]; QQP08_015852 [WRX23365.1]; QQP08_009005 [WRX16518.1]
GT16 (1): QQP08_001320 [WRX08833.1]
GT17 (2): QQP08_008098 [WRX15611.1]; QQP08_025136 [WRX32649.1]
GT19 (1): QQP08_000423 [WRX07936.1]
GT20 (8): QQP08_009298 [WRX16811.1]; QQP08_007921 [WRX15434.1]; QQP08_007570 [WRX15083.1]; QQP08_008743 [WRX16256.1]; QQP08_021823 (fragment) [WRX29336.1]; QQP08_021217 (fragment) [WRX28730.1]; QQP08_018446 [WRX25959.1]; QQP08_010487 [WRX18000.1]
GT21 (1): QQP08_024920 (fragment) [WRX32433.1]
GT22 (2): QQP08_000575 (fragment) [WRX08088.1]; QQP08_026193 [WRX33706.1]
GT24 (1): QQP08_007240 [WRX14753.1]
GT28 (3): QQP08_009571 [WRX17084.1]; QQP08_026819 [WRX34332.1]; QQP08_026160 [WRX33673.1]
GT29 (4): QQP08_008852 (fragment) [WRX16365.1]; QQP08_027631 [WRX35144.1]; QQP08_026034 [WRX33547.1]; QQP08_011236 [WRX18749.1]
GT30 (2): QQP08_015273 (fragment) [WRX22786.1]; QQP08_015271 (fragment) [WRX22784.1]
GT31 (31): QQP08_010453 (fragment) [WRX17966.1]; QQP08_008239 [WRX15752.1]; QQP08_004698 [WRX12211.1]; QQP08_006472 [WRX13985.1]; QQP08_007482 [WRX14995.1]; QQP08_003040 [WRX10553.1]; QQP08_009290 (fragment) [WRX16803.1]; QQP08_004015 (fragment) [WRX11528.1]; QQP08_010373 [WRX17886.1]; QQP08_008240 [WRX15753.1]; QQP08_011696 [WRX19209.1]; QQP08_021849 (fragment) [WRX29362.1]; QQP08_020969 (fragment) [WRX28482.1]; QQP08_022561 [WRX30074.1]; QQP08_022701 [WRX30214.1]; QQP08_020447 [WRX27960.1]; QQP08_015942 [WRX23455.1]; QQP08_027112 [WRX34625.1]; QQP08_027603 [WRX35116.1]; QQP08_026133 (fragment) [WRX33646.1]; QQP08_027602 (fragment) [WRX35115.1]; QQP08_025708 [WRX33221.1]; QQP08_013655 [WRX21168.1]; QQP08_012427 [WRX19940.1]; QQP08_027847 (fragment) [WRX35360.1]; QQP08_027604 (fragment) [WRX35117.1]; QQP08_026134 (fragment) [WRX33647.1]; QQP08_025023 [WRX32536.1]; QQP08_005749 [WRX13262.1]; QQP08_009256 [WRX16769.1]; QQP08_010457 [WRX17970.1]
GT32 (4): QQP08_018259 [WRX25772.1]; QQP08_016318 [WRX23831.1]; QQP08_016319 [WRX23832.1]; QQP08_018774 [WRX26287.1]
GT33 (1): QQP08_000193 (fragment) [WRX07706.1]
GT34 (4): QQP08_011067 [WRX18580.1]; QQP08_002153 [WRX09666.1]; QQP08_013934 [WRX21447.1]; QQP08_000453 [WRX07966.1]
GT35 (5): QQP08_005769 [WRX13282.1]; QQP08_026092 [WRX33605.1]; QQP08_012533 [WRX20046.1]; QQP08_019328 (fragment) [WRX26841.1]; QQP08_027441 [WRX34954.1]
GT37 (2): QQP08_009300 [WRX16813.1]; QQP08_008220 [WRX15733.1]
GT41 (3): QQP08_017039 [WRX24552.1]; QQP08_015493 [WRX23006.1]; QQP08_013871 [WRX21384.1]
GT43 (4): QQP08_003057 [WRX10570.1]; QQP08_022294 [WRX29807.1]; QQP08_024960 (fragment) [WRX32473.1]; QQP08_017974 [WRX25487.1]
GT47 (42): QQP08_009020 [WRX16533.1]; QQP08_007290 [WRX14803.1]; QQP08_010377 [WRX17890.1]; QQP08_006907 [WRX14420.1]; QQP08_007431 [WRX14944.1]; QQP08_003448 [WRX10961.1]; QQP08_010100 (fragment) [WRX17613.1]; QQP08_009677 [WRX17190.1]; QQP08_010341 [WRX17854.1]; QQP08_005003 [WRX12516.1]; QQP08_003440 (fragment) [WRX10953.1]; QQP08_010205 [WRX17718.1]; QQP08_003449 (fragment) [WRX10962.1]; QQP08_009963 [WRX17476.1]; QQP08_023210 (fragment) [WRX30723.1]; QQP08_014902 [WRX22415.1]; QQP08_000103 [WRX07616.1]; QQP08_024374 [WRX31887.1]; QQP08_025022 [WRX32535.1]; QQP08_016079 [WRX23592.1]; QQP08_024492 [WRX32005.1]; QQP08_016141 [WRX23654.1]; QQP08_024126 [WRX31639.1]; QQP08_023212 [WRX30725.1]; QQP08_013960 [WRX21473.1]; QQP08_013961 (fragment) [WRX21474.1]; QQP08_024127 [WRX31640.1]; QQP08_027206 [WRX34719.1]; QQP08_026451 [WRX33964.1]; QQP08_002545 (fragment) [WRX10058.1]; QQP08_024486 [WRX31999.1]; QQP08_026209 [WRX33722.1]; QQP08_015611 [WRX23124.1]; QQP08_001952 [WRX09465.1]; QQP08_017395 [WRX24908.1]; QQP08_015612 [WRX23125.1]; QQP08_017753 [WRX25266.1]; QQP08_022269 [WRX29782.1]; QQP08_007152 [WRX14665.1]; QQP08_007435 [WRX14948.1]; QQP08_006436 (fragment) [WRX13949.1]; QQP08_011925 (fragment) [WRX19438.1]
GT47+GT47 (2): QQP08_025164 (fragment) [WRX32677.1]; QQP08_018062 [WRX25575.1]
GT48 (12): QQP08_003582 [WRX11095.1]; QQP08_004264 (fragment) [WRX11777.1]; QQP08_010967 [WRX18480.1]; QQP08_013349 [WRX20862.1]; QQP08_022155 [WRX29668.1]; QQP08_019096 [WRX26609.1]; QQP08_000305 [WRX07818.1]; QQP08_026717 (fragment) [WRX34230.1]; QQP08_000464 (fragment) [WRX07977.1]; QQP08_026715 (fragment) [WRX34228.1]; QQP08_000463 [WRX07976.1]; QQP08_005914 [WRX13427.1]
GT50 (1): QQP08_012145 [WRX19658.1]
GT57 (2): QQP08_012390 (fragment) [WRX19903.1]; QQP08_027329 (fragment) [WRX34842.1]
GT58 (1): QQP08_002155 [WRX09668.1]
GT59+CE13 (1): QQP08_016975 (fragment) [WRX24488.1]
GT61 (8): QQP08_010264 [WRX17777.1]; QQP08_010262 (fragment) [WRX17775.1]; QQP08_006046 [WRX13559.1]; QQP08_010267 [WRX17780.1]; QQP08_021073 [WRX28586.1]; QQP08_022062 [WRX29575.1]; QQP08_015746 [WRX23259.1]; QQP08_006047 [WRX13560.1]
GT64 (3): QQP08_005452 [WRX12965.1]; QQP08_005021 [WRX12534.1]; QQP08_026358 [WRX33871.1]
GT66 (2): QQP08_004127 [WRX11640.1]; QQP08_025904 [WRX33417.1]
GT75 (7): QQP08_011003 [WRX18516.1]; QQP08_016332 (fragment) [WRX23845.1]; QQP08_013584 [WRX21097.1]; QQP08_015445 (fragment) [WRX22958.1]; QQP08_015441 (fragment) [WRX22954.1]; QQP08_015420 [WRX22933.1]; QQP08_005832 [WRX13345.1]
GT76 (1): QQP08_027450 (fragment) [WRX34963.1]
GT77 (11): QQP08_007309 [WRX14822.1]; QQP08_003070 [WRX10583.1]; QQP08_003063 [WRX10576.1]; QQP08_005949 [WRX13462.1]; QQP08_009939 [WRX17452.1]; QQP08_008281 (fragment) [WRX15794.1]; QQP08_008411 [WRX15924.1]; QQP08_003514 [WRX11027.1]; QQP08_013232 (fragment) [WRX20745.1]; QQP08_012798 (fragment) [WRX20311.1]; QQP08_023003 [WRX30516.1]
GT95 (4): QQP08_004208 [WRX11721.1]; QQP08_027506 [WRX35019.1]; QQP08_027395 [WRX34908.1]; QQP08_027061 [WRX34574.1]
GT96+GT96 (1): QQP08_014240 [WRX21753.1]
GT106 (28): QQP08_007206 [WRX14719.1]; QQP08_004893 [WRX12406.1]; QQP08_003264 [WRX10777.1]; QQP08_009491 [WRX17004.1]; QQP08_009535 [WRX17048.1]; QQP08_007525 [WRX15038.1]; QQP08_006386 [WRX13899.1]; QQP08_008037 (fragment) [WRX15550.1]; QQP08_014439 [WRX21952.1]; QQP08_001014 (fragment) [WRX08527.1]; QQP08_023283 [WRX30796.1]; QQP08_016140 [WRX23653.1]; QQP08_020190 [WRX27703.1]; QQP08_022884 [WRX30397.1]; QQP08_022897 (fragment) [WRX30410.1]; QQP08_016854 [WRX24367.1]; QQP08_023588 [WRX31101.1]; QQP08_014455 (fragment) [WRX21968.1]; QQP08_020168 [WRX27681.1]; QQP08_002575 [WRX10088.1]; QQP08_020380 [WRX27893.1]; QQP08_014460 [WRX21973.1]; QQP08_018338 [WRX25851.1]; QQP08_027348 [WRX34861.1]; QQP08_022626 [WRX30139.1]; QQP08_008215 [WRX15728.1]; QQP08_007997 [WRX15510.1]; QQP08_011581 [WRX19094.1]
GT106+GT106 (1): QQP08_008040 [WRX15553.1]
GT116 (7): QQP08_023515 [WRX31028.1]; QQP08_020397 [WRX27910.1]; QQP08_021991 [WRX29504.1]; QQP08_023052 [WRX30565.1]; QQP08_019710 [WRX27223.1]; QQP08_006448 [WRX13961.1]; QQP08_009178 [WRX16691.1]
GTnc (16): QQP08_002969 [WRX10482.1]; QQP08_003517 [WRX11030.1]; QQP08_013601 [WRX21114.1]; QQP08_023540 [WRX31053.1]; QQP08_009246 [WRX16759.1]; QQP08_027242 [WRX34755.1]; QQP08_017360 (fragment) [WRX24873.1]; QQP08_027769 [WRX35282.1]; QQP08_013922 [WRX21435.1]; QQP08_010378 (fragment) [WRX17891.1]; QQP08_022706 (fragment) [WRX30219.1]; QQP08_026061 (fragment) [WRX33574.1]; QQP08_024078 [WRX31591.1]; QQP08_025054 [WRX32567.1]; QQP08_024780 [WRX32293.1]; QQP08_009078 [WRX16591.1]
GTnc+GTnc (1): QQP08_015802 [WRX23315.1]
PL1 (16): QQP08_004086 [WRX11599.1]; QQP08_011206 [WRX18719.1]; QQP08_008975 [WRX16488.1]; QQP08_006832 [WRX14345.1]; QQP08_010887 [WRX18400.1]; QQP08_013188 [WRX20701.1]; QQP08_014506 [WRX22019.1]; QQP08_002542 [WRX10055.1]; QQP08_017055 [WRX24568.1]; QQP08_022163 (fragment) [WRX29676.1]; QQP08_014602 [WRX22115.1]; QQP08_019300 [WRX26813.1]; QQP08_018270 [WRX25783.1]; QQP08_022161 (fragment) [WRX29674.1]; QQP08_005137 [WRX12650.1]; QQP08_009293 [WRX16806.1]
PL4 (6): QQP08_022782 [WRX30295.1]; QQP08_023559 [WRX31072.1]; QQP08_023557 [WRX31070.1]; QQP08_023560 [WRX31073.1]; QQP08_023558 [WRX31071.1]; QQP08_003120 [WRX10633.1]
CE8 (50): QQP08_003489 [WRX11002.1]; QQP08_003866 [WRX11379.1]; QQP08_009025 [WRX16538.1]; QQP08_002835 (fragment) [WRX10348.1]; QQP08_004170 (fragment) [WRX11683.1]; QQP08_009456 [WRX16969.1]; QQP08_010581 [WRX18094.1]; QQP08_006315 [WRX13828.1]; QQP08_003775 (fragment) [WRX11288.1]; QQP08_004171 (fragment) [WRX11684.1]; QQP08_010229 [WRX17742.1]; QQP08_004141 [WRX11654.1]; QQP08_009455 [WRX16968.1]; QQP08_003934 [WRX11447.1]; QQP08_003865 [WRX11378.1]; QQP08_026142 [WRX33655.1]; QQP08_014085 [WRX21598.1]; QQP08_018326 [WRX25839.1]; QQP08_026141 [WRX33654.1]; QQP08_018189 (fragment) [WRX25702.1]; QQP08_025416 (fragment) [WRX32929.1]; QQP08_016105 [WRX23618.1]; QQP08_016102 (fragment) [WRX23615.1]; QQP08_002614 [WRX10127.1]; QQP08_016103 [WRX23616.1]; QQP08_026213 (fragment) [WRX33726.1]; QQP08_025067 [WRX32580.1]; QQP08_001400 [WRX08913.1]; QQP08_022806 [WRX30319.1]; QQP08_018188 (fragment) [WRX25701.1]; QQP08_015067 [WRX22580.1]; QQP08_019635 [WRX27148.1]; QQP08_027619 [WRX35132.1]; QQP08_013649 [WRX21162.1]; QQP08_026143 [WRX33656.1]; QQP08_016741 (fragment) [WRX24254.1]; QQP08_025419 [WRX32932.1]; QQP08_015401 [WRX22914.1]; QQP08_021580 [WRX29093.1]; QQP08_016106 [WRX23619.1]; QQP08_002620 (fragment) [WRX10133.1]; QQP08_001807 [WRX09320.1]; QQP08_025066 (fragment) [WRX32579.1]; QQP08_027611 [WRX35124.1]; QQP08_014122 [WRX21635.1]; QQP08_017339 [WRX24852.1]; QQP08_002030 [WRX09543.1]; QQP08_013298 [WRX20811.1]; QQP08_027620 [WRX35133.1]; QQP08_010249 [WRX17762.1]
CE11 (1): QQP08_008111 [WRX15624.1]
CE13 (6): QQP08_009353 [WRX16866.1]; QQP08_009355 [WRX16868.1]; QQP08_010589 [WRX18102.1]; QQP08_002956 [WRX10469.1]; QQP08_015902 [WRX23415.1]; QQP08_009437 [WRX16950.1]
AA1 (38): QQP08_004179 [WRX11692.1]; QQP08_010443 (fragment) [WRX17956.1]; QQP08_004229 [WRX11742.1]; QQP08_009114 (fragment) [WRX16627.1]; QQP08_003920 [WRX11433.1]; QQP08_009026 [WRX16539.1]; QQP08_001512 (fragment) [WRX09025.1]; QQP08_001081 (fragment) [WRX08594.1]; QQP08_022710 (fragment) [WRX30223.1]; QQP08_017450 (fragment) [WRX24963.1]; QQP08_025049 [WRX32562.1]; QQP08_016718 (fragment) [WRX24231.1]; QQP08_023663 [WRX31176.1]; QQP08_016915 (fragment) [WRX24428.1]; QQP08_018025 [WRX25538.1]; QQP08_021528 [WRX29041.1]; QQP08_023664 (fragment) [WRX31177.1]; QQP08_001129 (fragment) [WRX08642.1]; QQP08_001131 (fragment) [WRX08644.1]; QQP08_002550 (fragment) [WRX10063.1]; QQP08_001082 (fragment) [WRX08595.1]; QQP08_001080 (fragment) [WRX08593.1]; QQP08_015787 [WRX23300.1]; QQP08_018024 [WRX25537.1]; QQP08_024937 [WRX32450.1]; QQP08_017031 (fragment) [WRX24544.1]; QQP08_001084 (fragment) [WRX08597.1]; QQP08_002384 [WRX09897.1]; QQP08_015968 (fragment) [WRX23481.1]; QQP08_009115 (fragment) [WRX16628.1]; QQP08_001130 (fragment) [WRX08643.1]; QQP08_010445 (fragment) [WRX17958.1]; QQP08_024365 [WRX31878.1]; QQP08_024713 [WRX32226.1]; QQP08_017032 (fragment) [WRX24545.1]; QQP08_015979 (fragment) [WRX23492.1]; QQP08_023347 (fragment) [WRX30860.1]; QQP08_010855 [WRX18368.1]
AA1+AA1 (2): QQP08_017038 (fragment) [WRX24551.1]; QQP08_017848 [WRX25361.1]
AA1+AAnc (1): QQP08_026955 (fragment) [WRX34468.1]
AA2 (6): QQP08_008734 [WRX16247.1]; QQP08_003647 [WRX11160.1]; QQP08_015585 (fragment) [WRX23098.1]; QQP08_023907 [WRX31420.1]; QQP08_025565 (fragment) [WRX33078.1]; QQP08_027392 (fragment) [WRX34905.1]
AA3 (8): QQP08_008251 [WRX15764.1]; QQP08_011493 [WRX19006.1]; QQP08_010433 (fragment) [WRX17946.1]; QQP08_010632 [WRX18145.1]; QQP08_011486 [WRX18999.1]; QQP08_019104 (fragment) [WRX26617.1]; QQP08_015960 [WRX23473.1]; QQP08_010432 (fragment) [WRX17945.1]
AA5 (7): QQP08_008145 [WRX15658.1]; QQP08_010667 [WRX18180.1]; QQP08_011433 [WRX18946.1]; QQP08_025262 [WRX32775.1]; QQP08_022720 (fragment) [WRX30233.1]; QQP08_016835 [WRX24348.1]; QQP08_015479 [WRX22992.1]
AA6 (2): QQP08_001648 [WRX09161.1]; QQP08_007317 (fragment) [WRX14830.1]
AAnc (18): QQP08_002773 [WRX10286.1]; QQP08_010600 [WRX18113.1]; QQP08_008751 [WRX16264.1]; QQP08_004722 [WRX12235.1]; QQP08_006100 [WRX13613.1]; QQP08_010491 [WRX18004.1]; QQP08_009581 [WRX17094.1]; QQP08_004723 [WRX12236.1]; QQP08_024832 (fragment) [WRX32345.1]; QQP08_012618 [WRX20131.1]; QQP08_024825 [WRX32338.1]; QQP08_018690 [WRX26203.1]; QQP08_000921 [WRX08434.1]; QQP08_001037 [WRX08550.1]; QQP08_022863 [WRX30376.1]; QQP08_000923 [WRX08436.1]; QQP08_001038 [WRX08551.1]; QQP08_001851 [WRX09364.1]
CBM18 (2): QQP08_016155 [WRX23668.1]; QQP08_018867 [WRX26380.1]
CBM18+GH19 (5): QQP08_006231 [WRX13744.1]; QQP08_002771 [WRX10284.1]; QQP08_013760 [WRX21273.1]; QQP08_012612 [WRX20125.1]; QQP08_012605 [WRX20118.1]
CBM20 (2): QQP08_014900 [WRX22413.1]; QQP08_018254 [WRX25767.1]
CBM20+GH77 (1): QQP08_015691 [WRX23204.1]
CBM43 (15): QQP08_007379 [WRX14892.1]; QQP08_003360 [WRX10873.1]; QQP08_003621 [WRX11134.1]; QQP08_003207 (fragment) [WRX10720.1]; QQP08_006042 [WRX13555.1]; QQP08_009851 [WRX17364.1]; QQP08_008133 [WRX15646.1]; QQP08_020302 [WRX27815.1]; QQP08_001980 [WRX09493.1]; QQP08_019834 [WRX27347.1]; QQP08_014788 [WRX22301.1]; QQP08_013737 [WRX21250.1]; QQP08_020866 [WRX28379.1]; QQP08_001731 [WRX09244.1]; QQP08_003184 [WRX10697.1]
CBM43+CBM43 (2): QQP08_020042 [WRX27555.1]; QQP08_018599 [WRX26112.1]
CBM45 (2): QQP08_022781 (fragment) [WRX30294.1]; QQP08_022778 [WRX30291.1]
CBM45+CBM45 (2): QQP08_007774 [WRX15287.1]; QQP08_007246 [WRX14759.1]
CBM45+CBM45+GH13 (1): QQP08_008142 [WRX15655.1]
CBM48 (9): QQP08_004727 (fragment) [WRX12240.1]; QQP08_003830 [WRX11343.1]; QQP08_004869 [WRX12382.1]; QQP08_006586 [WRX14099.1]; QQP08_017427 [WRX24940.1]; QQP08_014201 [WRX21714.1]; QQP08_012643 [WRX20156.1]; QQP08_027808 [WRX35321.1]; QQP08_014183 [WRX21696.1]
CBM48+GH13 (5): QQP08_025248 [WRX32761.1]; QQP08_015751 [WRX23264.1]; QQP08_022445 [WRX29958.1]; QQP08_023367 [WRX30880.1]; QQP08_001710 [WRX09223.1]
CBM50 (5): QQP08_018735 [WRX26248.1]; QQP08_024855 [WRX32368.1]; QQP08_000121 [WRX07634.1]; QQP08_019463 [WRX26976.1]; QQP08_018067 [WRX25580.1]
CBM50+CBM50 (1): QQP08_007527 [WRX15040.1]
CBM53+CBM53+CBM53+GT5 (1): QQP08_020444 [WRX27957.1]
CBM95+GT92 (2): QQP08_005736 [WRX13249.1]; QQP08_016953 [WRX24466.1]
CBMnc (17): QQP08_001219 [WRX08732.1]; QQP08_003792 (fragment) [WRX11305.1]; QQP08_019297 [WRX26810.1]; QQP08_012919 [WRX20432.1]; QQP08_018529 (fragment) [WRX26042.1]; QQP08_016467 [WRX23980.1]; QQP08_020639 (fragment) [WRX28152.1]; QQP08_021057 [WRX28570.1]; QQP08_020978 [WRX28491.1]; QQP08_001359 [WRX08872.1]; QQP08_021060 [WRX28573.1]; QQP08_018530 (fragment) [WRX26043.1]; QQP08_019446 [WRX26959.1]; QQP08_024044 [WRX31557.1]; QQP08_020770 [WRX28283.1]; QQP08_019298 [WRX26811.1]; QQP08_019295 [WRX26808.1]
CBMnc+CBM22+GH10 (1): QQP08_023803 (fragment) [WRX31316.1]
CBMnc+CBMnc (5): QQP08_019648 [WRX27161.1]; QQP08_019920 [WRX27433.1]; QQP08_019296 [WRX26809.1]; QQP08_018881 [WRX26394.1]; QQP08_006743 [WRX14256.1]
CBMnc+CBMnc+CBMnc+GH10 (1): QQP08_023804 [WRX31317.1]
CBMnc+GH10+CBMnc+GH10 (1): QQP08_006777 [WRX14290.1]
CBMnc+GH5+CBMnc+GH5 (1): QQP08_022950 [WRX30463.1]